Organism: Moritella viscosa, genome GCA_000953735.1 (Gammaproteobacteria); 10 of 18 orthologous groups of one pathway present.

- GlpA, Glycerol-3-phosphate dehydrogenase (COG0578; EC 1.1.5.3): MVIS_1713 (CED59686.1, 515 aa), MVIS_3299 (CED61207.1, 547 aa), MVIS_4052 (CED61931.1, 562 aa)
- GpsA, Glycerol-3-phosphate dehydrogenase (COG0240; EC 1.1.1.94): MVIS_4269 (CED62146.1, 336 aa)
- HMG1, Hydroxymethylglutaryl-CoA reductase (COG1257; EC 1.1.1.34): MVIS_1670 (CED59644.1, 910 aa)
- Dxr, 1-deoxy-D-xylulose 5-phosphate reductoisomerase (COG0743; EC 1.1.1.267): MVIS_3845 (CED61738.1, 398 aa)
- IspA, Geranylgeranyl pyrophosphate synthase (COG0142; EC 2.5.1.10): MVIS_0508 (CED58538.1, 323 aa), MVIS_3732 (CED61631.1, 296 aa)
- IspD, 2-C-methyl-D-erythritol 4-phosphate cytidylyltransferase (COG1211; EC 2.7.7.60): MVIS_0438 (CED58469.1, 230 aa)
- IspE, 4-diphosphocytidyl-2-C-methyl-D-erythritol 2-phosphate synthase (COG1947; EC 2.7.1.148): MVIS_3881 (CED61774.1, 285 aa)
- IspF, 2-C-methyl-D-erythritol 2,4-cyclodiphosphate synthase (COG0245; EC 4.6.1.12): MVIS_0439 (CED58470.1, 159 aa)
- IspG, 4-hydroxy-3-methylbut-2-enyl diphosphate synthase IspG/GcpE (COG0821; EC 1.17.7.1;EC 1.17.7.3): MVIS_0669 (CED58698.1, 372 aa)
- IspH, 4-Hydroxy-3-methylbut-2-enyl diphosphate reductase IspH (COG0761; EC 1.17.7.4): MVIS_0473 (CED58503.1, 314 aa)
Not found in this genome: DAK1 (COG2376), GldA (COG0371), PksG (COG3425), ERG12 (COG1577), ERG8 (COG3890), MVD1 (COG3407), Idi (COG1443), LldD (COG1304)

Pathway or system: Isoprenoid biosynthesis.
